EMBL GEMs Streptococcus suis BM407: Arginine and proline metabolism
Organism: Streptococcus suis BM407
9 reactions and 8 genes.
The model file names no subsystems; reactions are grouped by the subsystem or pathway that their identifiers have in BiGG, VMH, KEGG or MetaCyc, so a group may be only a fragment of its pathway.

1. Carbamoyl-phosphate synthase (glutamine-hydrolysing) (CBPS), EC 6.3.5.5
   2 ATP + L-Glutamine + H2O + Bicarbonate => 2 ADP + Carbamoyl phosphate + L-Glutamate + 2 H+ + Phosphate  (cytosol)
   Genes: YP_003028832.1 and YP_003028833.1

2. Ornithine carbamoyltransferase (OCBT), EC 2.1.3.3
   Carbamoyl phosphate + Ornithine <=> L-Citrulline + H+ + Phosphate  (cytosol)
   Genes: YP_003028964.1

3. Argininosuccinate synthase (ARGSS), EC 6.3.4.5
   L-Aspartate + ATP + L-Citrulline => AMP + N(omega)-(L-Arginino)succinate + H+ + Diphosphate  (cytosol)
   Genes: YP_003029567.1

4. Argininosuccinate lyase (ARGSL), EC 4.3.2.1
   N(omega)-(L-Arginino)succinate <=> L-Arginine + Fumarate  (cytosol)
   Genes: YP_003029566.1

5. Glutamate 5-kinase (GLU5K), EC 2.7.2.11
   ATP + L-Glutamate => ADP + L-Glutamate 5-phosphate  (cytosol)
   Genes: YP_003029017.1

6. Glutamate-5-semialdehyde dehydrogenase (G5SD), EC 1.2.1.41
   L-Glutamate 5-phosphate + H+ + NADPH => L-Glutamate 5-semialdehyde + NADP+ + Phosphate  (cytosol)
   Genes: YP_003029016.1

7. L-glutamate 5-semialdehyde dehydratase (spontaneous) (G5SADs)
   L-Glutamate 5-semialdehyde => 1-Pyrroline-5-carboxylate + H+ + H2O  (cytosol)
   Genes: none (spontaneous)

8. Pyrroline-5-carboxylate reductase (P5CR), EC 1.5.1.2
   1-Pyrroline-5-carboxylate + 2 H+ + NADPH => NADP+ + L-Proline  (cytosol)
   Genes: YP_003029015.1

9. Pyrroline-5-carboxylate reductase(nadh) (P5CRx), EC 1.5.99.8
   1-Pyrroline-5-carboxylate + 2 H+ + NADH => NAD+ + L-Proline  (cytosol)
   Genes: YP_003029015.1